Adenosylcobalamin biosynthesis in Polaribacter vadi

Class: Cofactor biosynthesis. Proteins placed by automatic annotation (unreviewed entries).

Sub-pathway: adenosylcobalamin from cob(II)yrinate a,c-diamide
Step 2 of 7: corrinoid adenosyltransferase (EC 2.5.1.17). Genes: LPB3_03595 (A0A1B8U0N0)
  2 cob(II)yrinate a,c diamide + reduced [electron-transfer flavoprotein] + 2 ATP = 2 adenosylcob(III)yrinate a,c-diamide + 2 triphosphate + oxidized [electron-transfer flavoprotein] + 3 H(+) [RHEA:11528]
  2 cob(II)alamin + reduced [electron-transfer flavoprotein] + 2 ATP = 2 adenosylcob(III)alamin + 2 triphosphate + oxidized [electron-transfer flavoprotein] + 3 H(+) [RHEA:28671]
